Organism: Arabidopsis lyrata
Source: AlyrataCyc enzyme list, placed on PMN pathways by enzyme name (computationally predicted pathway/genome database)

Reaction steps:
1. 4-aminobutanoate + 2-oxoglutarate => succinate semialdehyde + L-glutamate (EC 2.6.1.19)
   enzyme: 4-aminobutyrate aminotransferase, encoded by AL3G36410
2. succinate semialdehyde + H2O + NAD+ => succinate + NADH + 2 H+ (EC 1.2.1.24)
   enzyme: succinate semialdehyde dehydrogenase (NAD+), encoded by AL2G40050

Genes (2): AL3G36410, AL2G40050

Pathway name: 4-aminobutanoate degradation I

Identifier: PWY-6535
Synonyms: γ-amino-butyrate shunt; GABA degradation; 4-aminobutyrate degradation I; 4-aminobutanoic acid degradation I
Pathway class: 4-Aminobutanoate Degradation
Part of: GABA shunt II
Linked pathways: 4-aminobutanoate -> putrescine degradation I -> putrescine degradation II; succinate -> TCA cycle I (prokaryotic)
Evidence in the reference record: experimental

Summary (from the reference record of this pathway):
General Background 4-aminobutanoate (GABA) is the major inhibitory neurotransmitter in the mammalian brain. Recent findings suggest that GABA has a role as a signal molecule in plants as well [PMID 15003233]. In animals and plants GABA is produced by the cytosolic enzyme glutamate decarboxylase. The most common path for GABA degradation involves transamination to succinate semialdehyde, followed by oxidation to succinate. Diiferent variants of both enzymes are known. The amino-group acceptor for the transamination can be either 2-oxoglutarate (e.g. in mammalian brain [PMID 13044808]) or pyruvate (e.g. in the plant Arabidopsis thaliana ler ). Different variants of the second enzyme, succinate semialdehyde dehydrogenase, were shown to possess different cofactor requirement, for either NAD+, NADP+, or NAD(P)+. The action of glutamate decarboxylase, γ-aminobutyrate aminotransferase and succinate semialdehyde dehydrogenase, combined, defines a short pathway known as the "GABA shunt", since it can channel glutamate into the TCA cycle I (prokaryotic), bypassing two steps of that cycle. While there is no evidence for a special role for GABA in bacteria, the capabillity to degrade it exists in many strains. GABA is present in the environment as a product of plant and animal tissue decay, and many bacteria can synthesize GABA as an intermediate in the degradation of putrescine (see putrescine degradation). The first indication for a bacterial pathway for GABA degradation was found in Pseudomonas fluorescens [PMID 13654294, 13654295]. While some organisms, like Pseudomonas fluorescens, can grow on GABA as the sole carbon and nitrogen source, others, such as Bacillus subtilis, can grow on it only as a nitrogen source [PMID 8951816, 12123465]. About This Pathway This variant of the pathway includes a 2-oxoglutarate-dependent 4-aminobutyrate transaminase and an NAD+-dependent dehydrogenase. This combination of enzymes has been documented in bacteria and animals and in some plants. The transaminase found in animals and bacteria utilizes 2-oxoglutarate (e.g. in mammalian brain [PMID 13044808]). While this form of enzyme appears to be a minor form in plants, studies of ripening tomatoes have shown that in this plant 2-oxoglutarate-dependent activity is significantly higher (4200 times) than pyruvate-dependent activity [PMID 18713763]. Regarding the hydrogenase, NAD-specific variant have been studied from many bacteria, fungi, plants and animals [PMID 6995433, 18713763, 3190233].
